Organism: Candidatus Methylopumilus planktonicus. Proteins placed by automatic annotation (unreviewed entries).

Member: apolipoprotein N-acyltransferase (EC 2.3.1.269). Genes: lnt (BN1208_1093, A0A0D6EX11)
  N-terminal S-1,2-diacyl-sn-glyceryl-L-cysteinyl-[lipoprotein] + a glycerophospholipid = N-acyl-S-1,2-diacyl-sn-glyceryl-L-cysteinyl-[lipoprotein] + a 2-acyl-sn-glycero-3-phospholipid + H(+) [RHEA:48228]

Pathway: lipoprotein biosynthesis (N-acyl transfer) (protein modification) in Candidatus Methylopumilus planktonicus.
